CTP biosynthesis via de novo pathway in Paenibacillus cremeus

Class: Pyrimidine metabolism. Proteins placed by automatic annotation (unreviewed entries).

Sub-pathway: UDP from UMP (UMPK route)
Step 1 of 1: UMP kinase (EC 2.7.4.22). Genes: pyrH (FPZ49_24960, A0A559K5B8), pyrH (FPZ49_07785, A0A559KES4)
  UMP + ATP = UDP + ADP [RHEA:24400]

Sub-pathway: CTP from UDP
Step 2 of 2: CTP synthase (glutamine hydrolyzing) (EC 6.3.4.2). Genes: pyrG (FPZ49_07015, A0A559KFF2)
  UTP + L-glutamine + ATP + H2O = CTP + L-glutamate + ADP + phosphate + 2 H(+) [RHEA:26426]
  L-glutamine + H2O = L-glutamate + NH4(+) [RHEA:15889]
  UTP + NH4(+) + ATP = CTP + ADP + phosphate + 2 H(+) [RHEA:16597]
